Fe-Mo cofactor biosynthesis in Catenulispora acidiphila DSM 44928

Class: Cofactor biosynthesis. Proteins placed by automatic annotation (unreviewed entries).

Other members. Genes: Caci_6334 (C7QKB4)
